A KEGG organism pathway
Organism: Neisseria zoodegmatis (Prokaryotes > Bacteria > Betaproteobacteria > Neisseria)
Projected from a reference pathway through KEGG orthologs, so not all of it need apply to this organism.

Reactions
1-Hydroxymethylnaphthalene => 1-Naphthaldehyde. 1-Hydroxymethylnaphthalene + NAD+ <=> 1-Naphthaldehyde + NADH + H+ (R06917, EC 1.1.1.1). Catalysed by alcohol dehydrogenase, propanol-preferring: adhA (SAMEA4504057_2048); alcohol dehydrogenase: adhB_1 (SAMEA4504057_1662).
(2-Naphthyl)methanol => 2-Naphthaldehyde. (2-Naphthyl)methanol + NAD+ <=> 2-Naphthaldehyde + NADH + H+ (R06927, EC 1.1.1.1). Catalysed by alcohol dehydrogenase, propanol-preferring: adhA; alcohol dehydrogenase: adhB_1.

Name of this pathway: Naphthalene degradation - Neisseria zoodegmatis
KEGG pathway nzo00626
Class: Metabolism > Xenobiotics biodegradation and metabolism
